Molybdopterin biosynthesis in Acidiplasma sp.

Genome GCF_031201125.1 (Thermoplasmatota); 10 of 12 orthologous groups present.

- ModA, ABC-type molybdate transport system, periplasmic component (COG0725): RE470_RS04340 (WP_048100793.1, 238 aa)
- MoaA, GTP 3',8-cyclase MoaA (COG2896; EC 4.1.99.22): RE470_RS00760 (WP_048101238.1, 316 aa)
- MoaC, Molybdenum cofactor biosynthesis enzyme MoaC (COG0315; EC 4.6.1.17): RE470_RS08975 (WP_309221623.1, 146 aa)
- MoaE, Molybdopterin synthase catalytic subunit MoaE (COG0314; EC 2.8.1.12): RE470_RS00715 (WP_048101231.1, 137 aa)
- MoaD, Molybdopterin synthase sulfur carrier subunit MoaD (COG1977; EC 2.8.1.12): RE470_RS00765 (WP_048101239.1, 78 aa)
- MobA, Molybdopterin-guanine dinucleotide biosynthesis protein A (COG0746; EC 2.7.7.77): RE470_RS00840 (WP_048101250.1, 181 aa)
- MobB, Molybdopterin-guanine dinucleotide biosynthesis adapter protein (COG1763): RE470_RS00835 (WP_048101249.1, 152 aa)
- ThiF, Molybdopterin biosynthesis adenylyltransferase (COG0476; EC 2.7.7.80): RE470_RS06005 (WP_048102119.1, 256 aa)
- MoeA, Molybdopterin Mo-transferase (COG0303; EC 2.10.1.1): RE470_RS00845 (WP_048101251.1, 579 aa), RE470_RS00850 (WP_055032253.1, 408 aa), RE470_RS09015 (WP_048101110.1, 582 aa)
- MoaB, Molybdopterin adenylyltransferase MoaB/MogA (COG0521; EC 2.7.7.75): RE470_RS08980 (WP_048101103.1, 154 aa)
Not found in this genome: ModB (COG4149), ModC (COG4148)
